One subsystem of AGORA2 Bacteroides uniformis ERR2221138, a genome-scale metabolic model of Bacteroides uniformis ERR2221138, version 2.01: 6 reactions and 31 genes.

1. b-galactosidase, EC 3.2.1.23
   Water + Lactose → D-Galactose + D-glucose  (cytosol)
   Genes: ERR2221138.contigs.RAST.CDS.2218 or ERR2221138.contigs.RAST.CDS.2209 or ERR2221138.contigs.RAST.CDS.2216 or ERR2221138.contigs.RAST.CDS.3264 or ERR2221138.contigs.RAST.CDS.2298 or ERR2221138.contigs.RAST.CDS.1794 or ERR2221138.contigs.RAST.CDS.2535 or ERR2221138.contigs.RAST.CDS.3265 or ERR2221138.contigs.RAST.CDS.1840 or ERR2221138.contigs.RAST.CDS.3266 or ERR2221138.contigs.RAST.CDS.2588 or ERR2221138.contigs.RAST.CDS.3845 or ERR2221138.contigs.RAST.CDS.4060 or ERR2221138.contigs.RAST.CDS.2053 or ERR2221138.contigs.RAST.CDS.3377 or ERR2221138.contigs.RAST.CDS.2295 or ERR2221138.contigs.RAST.CDS.2391 or ERR2221138.contigs.RAST.CDS.621 or ERR2221138.contigs.RAST.CDS.2543 or ERR2221138.contigs.RAST.CDS.3368 or ERR2221138.contigs.RAST.CDS.2217 or ERR2221138.contigs.RAST.CDS.827 or ERR2221138.contigs.RAST.CDS.2622 or ERR2221138.contigs.RAST.CDS.2541 or ERR2221138.contigs.RAST.CDS.2793

2. Galactokinase, EC 2.7.1.6
   ATP + D-Galactose → ADP + D-galactopyranose 1-phosphate + proton  (cytosol)
   Genes: ERR2221138.contigs.RAST.CDS.1308

3. UDPglucose-Hexose-1-Phosphate Uridylyltransferase, EC 2.7.7.12
   D-galactopyranose 1-phosphate + UDPglucose ⇌ D-Glucose 1-phosphate + UDP-D-galactose(2-)  (cytosol)

4. UTP-Glucose-1-Phosphate Uridylyltransferase, EC 2.7.7.9
   D-Glucose 1-phosphate + proton + UTP ⇌ Diphosphate + UDPglucose  (cytosol)

5. UDPglucose 4-Epimerase, EC 5.1.3.2
   UDPglucose ⇌ UDP-D-galactose(2-)  (cytosol)
   Genes: ERR2221138.contigs.RAST.CDS.216 or ERR2221138.contigs.RAST.CDS.2882 or ERR2221138.contigs.RAST.CDS.2788 or ERR2221138.contigs.RAST.CDS.2898 or ERR2221138.contigs.RAST.CDS.1541

6. Tagatose-bisphosphate aldolase, EC 4.1.2.40
   D-Tagatose 1,6-biphosphate ⇌ Dihydroxyacetone phosphate + Glyceraldehyde 3-phosphate  (cytosol)

Subsystem: Galactose metabolism